# Solute transport > carrier-mediated transport > MFS superfamily > SP family

Organism: Triticum aestivum
Source: MapMan bin assignment (PLAZA 5.0)

Solute transport > carrier-mediated transport > MFS superfamily > SP family > hexose transporter (SGB/GlcT) (9):
LOC123111896 LOC123068385 LOC123103669 LOC123076930 LOC123164555 LOC123121451 LOC123156531 LOC123149532 LOC123059915

Solute transport > carrier-mediated transport > MFS superfamily > SP family > hexose transporter (VGT) (6):
- LOC123105708 (D-xylose-proton symporter-like 3, chloroplastic)
- LOC123114037 (D-xylose-proton symporter-like 3, chloroplastic)
- LOC123123529 (D-xylose-proton symporter-like 3, chloroplastic)
- LOC123126557 (D-xylose-proton symporter-like 2)
- LOC123181505 (D-xylose-proton symporter-like 2)
- LOC543080 (D-xylose-proton symporter-like 2)

Solute transport > carrier-mediated transport > MFS superfamily > SP family > inositol transporter (INT) (7):
LOC123044967, LOC123046141, LOC123052858, LOC123054026, LOC123188744, LOC123189628, LOC123189912

Solute transport > carrier-mediated transport > MFS superfamily > SP family > monosaccharide transporter (AZT) (16):
- LOC123090064 (monosaccharide-sensing protein 2-like)
- LOC123108268 (monosaccharide-sensing protein 2)
- LOC123162561 (monosaccharide-sensing protein 2)
- LOC123137006 (monosaccharide-sensing protein 2)
- LOC123144455 (monosaccharide-sensing protein 2)
- LOC123100446 (monosaccharide-sensing protein 2)
- LOC123149825 (monosaccharide-sensing protein 2)
- LOC123051204 (monosaccharide-sensing protein 2)
- LOC123181541 (monosaccharide-sensing protein 2)
- LOC123169872 (monosaccharide-sensing protein 2)
- LOC123089393 (monosaccharide-sensing protein 2)
- LOC123127367 (monosaccharide-sensing protein 2)
- LOC123146373 (monosaccharide-sensing protein 2-like)
- LOC123135272 (monosaccharide-sensing protein 2-like)
- LOC123127192 (monosaccharide-sensing protein 2)
- LOC123129231 (monosaccharide-sensing protein 2-like)

Solute transport > carrier-mediated transport > MFS superfamily > SP family > monosaccharide transporter (ERD6) (36):
- LOC123099360 (sugar transporter ERD6-like 4)
- TraesCS5A03G1195900
- LOC123098961 (sugar transporter ERD6-like 4)
- LOC123187121 (sugar transporter ERD6-like 5)
- LOC123043299 (sugar transporter ERD6-like 5)
- TraesCS2A03G0087100
- TraesCS6A03G0855900
- LOC123183246 (sugar transporter ERD6-like 4)
- LOC123131143 (sugar transporter ERD6-like 7)
- LOC123043298 (sugar transporter ERD6-like 5)
- LOC123068792 (sugar transporter ERD6-like 4)
- LOC123183176 (sugar transporter ERD6-like 4)
- LOC123146711 (sugar transporter ERD6-like 4)
- LOC123093710 (sugar transporter ERD6-like 4)
- LOC123098960 (sugar transporter ERD6-like 4)
- LOC123104355 (sugar transporter ERD6-like 16)
- LOC123138442 (sugar transporter ERD6-like 16)
- LOC123068784 (sugar transporter ERD6-like 4)
- LOC123093709 (sugar transporter ERD6-like 4)
- LOC123093713 (sugar transporter ERD6-like 4)
- LOC123098959 (sugar transporter ERD6-like 4)
- LOC123122124 (sugar transporter ERD6-like 16)
- LOC123172255 (sugar transporter ERD6-like 5)
- LOC123145691 (sugar transporter ERD6-like 16)
- LOC123145819 (sugar transporter ERD6-like 7)
- LOC123148143 (sugar transporter ERD6-like 4)
- LOC123105898 (sugar transporter ERD6-like 4)
- LOC123098958 (sugar transporter ERD6-like 4)
- LOC123069577 (sugar transporter ERD6-like 4)
- LOC123172258 (sugar transporter ERD6-like 5)
- LOC123138851 (sugar transporter ERD6-like 7)
- LOC123176319 (sugar transporter ERD6-like 5)
- LOC123093714 (sugar transporter ERD6-like 4)
- LOC123183177 (sugar transporter ERD6-like 4)
- LOC123176446 (sugar transporter ERD6-like 5)
- LOC123116532 (sugar transporter ERD6-like 16)

Solute transport > carrier-mediated transport > MFS superfamily > SP family > monosaccharide transporter (STP) (77):
LOC123041468 LOC123041469 LOC123044551 LOC123045129 LOC123045632 LOC123045633 LOC123045634 LOC123052442 LOC123052966 LOC123053478 LOC123053481 LOC123053482 LOC123053483 LOC123053493 LOC123057948 LOC123059305 LOC123064967 LOC123066521 LOC123066522 LOC123075561 LOC123075563 LOC123077391 LOC123082544 LOC123082973 LOC123085159
LOC123089522 LOC123092952 LOC123093928 LOC123096356 LOC123098224 LOC123099164 LOC123100307 LOC123100578 LOC123103498 LOC123103886 LOC123103888 LOC123106126 LOC123106253 LOC123107103 LOC123108374 LOC123111706 LOC123112115 LOC123115377 LOC123116231 LOC123116232 LOC123121258 LOC123121260 LOC123121646 LOC123121648 LOC123124036
LOC123124863 LOC123126231 LOC123128485 LOC123129750 LOC123130411 LOC123130703 LOC123133886 LOC123134779 LOC123141267 LOC123151080 LOC123154997 LOC123160797 LOC123166619 LOC123167597 LOC123173108 LOC123177612 LOC123181683 LOC123185549 LOC123185552 LOC123188266 LOC123188836 LOC123189048 LOC123189396 LOC123189397 LOC123189399
TraesCS1D03G0147200 TraesCS3A03G1110300

Solute transport > carrier-mediated transport > MFS superfamily > SP family > polyol/monosaccharide transporter (PLT) (49):
TraesCS2B03G1487400, LOC123117218, LOC123102709, LOC123098394, LOC123098393, LOC123050659, LOC123102708, LOC123110873, LOC123052284, LOC123183309, LOC123041084, LOC123169550, LOC123154300, LOC123167557, LOC123084947, LOC123119889, LOC123055222, LOC123047420, LOC123064850, LOC123148933, LOC123086976, LOC123189817, LOC123110871, LOC123052285, LOC123093123,
LOC123084948, LOC123044422, LOC123070032, LOC123049092, LOC123162306, LOC123191063, LOC123188119, LOC123123206, LOC123090998, LOC123041085, LOC123188120, LOC123148939, LOC123044423, LOC123159323, LOC123108040, LOC123119891, LOC123188121, LOC123096009, LOC123053925, LOC123148777, LOC123046044, LOC123093121, LOC123052286, LOC123185054

Identifier: 24.2.2.1
Parent bin: Solute transport > carrier-mediated transport > MFS superfamily
Child terms with annotated genes: Solute transport > carrier-mediated transport > MFS superfamily > SP family > hexose transporter (SGB/GlcT) (9); Solute transport > carrier-mediated transport > MFS superfamily > SP family > hexose transporter (VGT) (6); Solute transport > carrier-mediated transport > MFS superfamily > SP family > inositol transporter (INT) (7); Solute transport > carrier-mediated transport > MFS superfamily > SP family > monosaccharide transporter (AZT) (16); Solute transport > carrier-mediated transport > MFS superfamily > SP family > monosaccharide transporter (ERD6) (36); Solute transport > carrier-mediated transport > MFS superfamily > SP family > monosaccharide transporter (STP) (77); Solute transport > carrier-mediated transport > MFS superfamily > SP family > polyol/monosaccharide transporter (PLT) (49)
